Tricarboxylic acid cycle in Jannaschia pohangensis

Class: Carbohydrate metabolism. Proteins placed by automatic annotation (unreviewed entries).

Sub-pathway: isocitrate from oxaloacetate
Step 1 of 2: citrate synthase (unknown stereospecificity) (EC 2.3.3.16); citrate (Si)-synthase (EC 2.3.3.1). Genes: SAMN04488095_0236 (A0A1I3GKU7)
  oxaloacetate + acetyl-CoA + H2O = citrate + CoA + H(+) [RHEA:16845]
Step 2 of 2: aconitate hydratase (EC 4.2.1.3); 2-methylisocitrate dehydratase (EC 4.2.1.99). Genes: SAMN04488095_3117 (A0A1I3SGY5)
  citrate = D-threo-isocitrate [RHEA:10336]
  (2S,3R)-3-hydroxybutane-1,2,3-tricarboxylate = 2-methyl-cis-aconitate + H2O [RHEA:17941]

Sub-pathway: succinate from succinyl-CoA (ligase route)
Step 1 of 1: succinate--CoA ligase (ADP-forming) (EC 6.2.1.5); succinate--CoA ligase (GDP-forming) (EC 6.2.1.4). Genes: sucD (SAMN04488095_2738, A0A1I3R2W5)
  succinate + ATP + CoA = succinyl-CoA + ADP + phosphate [RHEA:17661]
  GTP + succinate + CoA = succinyl-CoA + GDP + phosphate [RHEA:22120]
Step 1 of 1: succinate--CoA ligase (ADP-forming) (EC 6.2.1.5); succinate--CoA ligase (GDP-forming) (EC 6.2.1.4); malate--CoA ligase (EC 6.2.1.9). Genes: sucC (SAMN04488095_2733, A0A1I3R2Q7)
  succinate + ATP + CoA = succinyl-CoA + ADP + phosphate [RHEA:17661]
  GTP + succinate + CoA = succinyl-CoA + GDP + phosphate [RHEA:22120]
  (S)-malate + ATP + CoA = (S)-malyl-CoA + ADP + phosphate [RHEA:26193]

Sub-pathway: fumarate from succinate (eukaryal route)
Step 1 of 1: succinate dehydrogenase (EC 1.3.5.1). Genes: SAMN04488095_2719 (A0A1I3QZY9), SAMN04488095_2714 (A0A1I3R0U0)
  a quinone + succinate = fumarate + a quinol [RHEA:40523]

Sub-pathway: (S)-malate from fumarate
Step 1 of 1: fumarate hydratase (EC 4.2.1.2). Genes: fumC (SAMN04488095_0612, A0A1I3HIF6)
  (S)-malate = fumarate + H2O [RHEA:12460]

Not placed at a step:
Other members. Genes: SAMN04488095_0985 (A0A1I3II99), SAMN04488095_2720 (A0A1I3R061)
